Pathway: Lipoic acid metabolism - Stieleria bergensis SV_7m_r
KEGG pathway sber00785
Organism: Stieleria bergensis SV_7m_r (Prokaryotes > Bacteria > Planctomycetota > Pirellulales)
Derived from the reference map by orthology, which does not show that the pathway is active here.
Only part of this genome's gene assignments is listed here.
Class: Metabolism > Metabolism of cofactors and vitamins

## Glycine cleavage system (module M00621, partly present)
1) Glycine + Lipoylprotein => [Protein]-S8-aminomethyldihydrolipoyllysine + CO2. Reaction R03425.
2) [Protein]-S8-aminomethyldihydrolipoyllysine + Tetrahydrofolate <=> Dihydrolipoylprotein + 5,10-Methylenetetrahydrofolate + Ammonia (R04125, EC 2.1.2.10). Catalysed by glycine cleavage system T protein (aminomethyltransferase): gcvT (SV7mr_05860).
3) Dihydrolipoylprotein <=> Lipoylprotein. Dihydrolipoylprotein + NAD+ <=> Lipoylprotein + NADH + H+ (R03815, EC 1.8.1.4). Catalysed by dihydrolipoyl dehydrogenase: lpdA (SV7mr_40810), lpd (SV7mr_45080).
4) From the substrate of step 2: Glycine + Tetrahydrofolate => Ammonia + 5,10-Methylenetetrahydrofolate. Glycine + Tetrahydrofolate + NAD+ <=> 5,10-Methylenetetrahydrofolate + Ammonia + CO2 + NADH + H+ (R01221, EC 1.4.1.27). Catalysed by dihydrolipoyl dehydrogenase: lpdA, lpd; glycine cleavage system T protein (aminomethyltransferase): gcvT.

## Further reactions
* Enzyme N6-(dihydrolipoyl)lysine <=> Enzyme N6-(lipoyl)lysine. Enzyme N6-(dihydrolipoyl)lysine + NAD+ <=> Enzyme N6-(lipoyl)lysine + NADH + H+ (R07618, EC 1.8.1.4). Catalysed by dihydrolipoyl dehydrogenase: lpdA, lpd.
